Path2Models BMID000000142791: Synthesis and degradation of ketone bodies
Organism: Natrinema sp. (strain J7-2)
3 reactions and 6 genes.
The model assigns no subsystems; reactions are grouped by the KEGG pathway of their KEGG reaction, so a group may be only a fragment of its pathway. Arrows are two-way because the pipeline did not curate directions.

1. acetyl-CoA:acetoacetyl-CoA C-acetyltransferase (thioester-hydrolysing, carboxymethyl-forming), EC 2.3.3.10, 4.1.3.5
   H(+) + CoA + (3S)-3-hydroxy-3-methylglutaryl-CoA(5-) <=> acetoacetyl-CoA(4-) + H2O + acetyl-CoA(4-)  (intracellular)
   Genes: NJ7G_1135
   KEGG R01978

2. Acetyl-CoA:acetyl-CoA C-acetyltransferase, EC 2.3.1.16, 2.3.1.9
   CoA + acetoacetyl-CoA(4-) <=> 2 acetyl-CoA(4-)  (intracellular)
   Genes: NJ7G_0784 or NJ7G_2315 or NJ7G_3395 or NJ7G_3667
   KEGG R00238

3. (R)-3-Hydroxybutanoate:NAD+ oxidoreductase, EC 1.1.1.30
   (R)-3-hydroxybutanoate + NAD(+) <=> H(+) + NADH(2-) + acetoacetate  (intracellular)
   Genes: NJ7G_3002
   KEGG R01361

Genes: NJ7G_0784, NJ7G_2315, NJ7G_3395, NJ7G_3667, NJ7G_1135, NJ7G_3002